A KEGG organism pathway
Organism: Desertifilum tharense (Prokaryotes > Bacteria > Cyanobacteriota > Desertifilum)
Genes are placed on KEGG's reference pathway by orthology. The organism may not use every step.
Only part of this genome's gene assignments is listed here.

[Reactions]
D-Fructose 1,6-bisphosphate <=> D-Glyceraldehyde 3-phosphate. D-Fructose 1,6-bisphosphate <=> Glycerone phosphate + D-Glyceraldehyde 3-phosphate (R01068, EC 4.1.2.13). Catalysed by fructose-bisphosphate aldolase, class II: fba (BH720_028195).
D-Glyceraldehyde 3-phosphate <=> Glycerone phosphate (R01015, EC 5.3.1.1). Catalysed by triosephosphate isomerase (TIM): tpiA (BH720_006555).
D-Fructose 1-phosphate <=> Glycerone phosphate + D-Glyceraldehyde (R02568, EC 4.1.2.13). Catalysed by fructose-bisphosphate aldolase, class II: fba.

The pathway described above: Fructose and mannose metabolism - Desertifilum tharense
KEGG pathway dtb00051
Class: Metabolism > Carbohydrate metabolism
